Amino acid metabolism > degradation > branched-chain amino acid > leucine > hydroxymethylglutaryl-CoA lyase
Schrenkiella parvula, MapMan bin assignment (PLAZA 5.0)

Identifier: 4.2.7.5.2
Parent bin: Amino acid metabolism > degradation > branched-chain amino acid > leucine

Genes assigned to this bin (1):
- Sp4g08680
